Organism: Streptomyces qaidamensis. Proteins placed by automatic annotation (unreviewed entries).

Sub-pathway: sirohydrochlorin from precorrin-2
Step 1 of 1: precorrin-2 dehydrogenase (EC 1.3.1.76). Genes: A4E84_07705 (A0A143BVW5)
  precorrin-2 + NAD(+) = sirohydrochlorin + NADH + 2 H(+) [RHEA:15613]

Pathway: siroheme biosynthesis (porphyrin-containing compound metabolism) in Streptomyces qaidamensis.
